Organism: Atrichornis clamosus. Proteins placed by automatic annotation (unreviewed entries).

Member: N-acylneuraminate cytidylyltransferase (EC 2.7.7.43). Genes: Cmas (ATRCLA_R01219, A0A852PFX1)
  an N-acylneuraminate + CTP = a CMP-N-acyl-beta-neuraminate + diphosphate [RHEA:11344]

Pathway: N-acetylneuraminate metabolism (amino-sugar metabolism) in Atrichornis clamosus.
